Protein homeostasis > autophagy > phagophore expansion > membrane shuttling > ATG9-2-18 membrane-recruiting complex > component ATG2
Solanum lycopersicum, MapMan bin assignment (PLAZA 5.0)

Identifier: 19.3.3.5.1.2
Parent bin: Protein homeostasis > autophagy > phagophore expansion > membrane shuttling > ATG9-2-18 membrane-recruiting complex

Genes assigned to this bin (1):
- LOC101260283 (autophagy-related protein 2)
